Organism: Prasinoderma coloniale
Source: MapMan bin assignment (PLAZA 5.0)

Genes assigned to this bin (1):
- PRCOL_00002699

MapMan bin: RNA processing > pre-mRNA splicing > U1/U2/U4/U5-associated Sm accessory ribonucleoprotein complex > component Sm-D2
Identifier: 16.2.2.3
Parent bin: RNA processing > pre-mRNA splicing > U1/U2/U4/U5-associated Sm accessory ribonucleoprotein complex
